Pathway: Citrate cycle (TCA cycle) - Clostridium tetani 12124569
KEGG pathway ctet00020
Organism: Clostridium tetani 12124569 (Prokaryotes > Bacteria > Clostridia > Clostridium)
Derived from the reference map by orthology, which does not show that the pathway is active here.
Class: Metabolism > Carbohydrate metabolism

The citrate cycle (TCA cycle, Krebs cycle) is an important aerobic pathway for the final steps of the oxidation of carbohydrates and fatty acids. The cycle starts with acetyl-CoA, the activated form of acetate, derived from glycolysis and pyruvate oxidation for carbohydrates and from beta oxidation of fatty acids. The two-carbon acetyl group in acetyl-CoA is transferred to the four-carbon compound of oxaloacetate to form the six-carbon compound of citrate. In a series of reactions two carbons in citrate are oxidized to CO2 and the reaction pathway supplies NADH for use in the oxidative phosphorylation and other metabolic processes. The pathway also supplies important precursor metabolites including 2-oxoglutarate. At the end of the cycle the remaining four-carbon part is transformed back to oxaloacetate. According to the genome sequence data, many organisms seem to lack genes for the full cycle, but contain genes for specific segments.

[Reactions]
Enzyme N6-(dihydrolipoyl)lysine <=> Enzyme N6-(lipoyl)lysine. Enzyme N6-(dihydrolipoyl)lysine + NAD+ <=> Enzyme N6-(lipoyl)lysine + NADH + H+ (R07618, EC 1.8.1.4). Catalysed by dihydrolipoyl dehydrogenase: BN906_02244.
Fumarate <=> (S)-Malate. (S)-Malate <=> Fumarate + H2O (R01082, EC 4.2.1.2). Catalysed by fumarate hydratase subunit alpha: BN906_02813; fumarate hydratase subunit beta: BN906_02812.
Pyruvate <=> Acetyl-CoA. 2 Reduced ferredoxin + Acetyl-CoA + CO2 + 2 H+ <=> 2 Oxidized ferredoxin + Pyruvate + CoA (R01196, EC 1.2.7.1). Catalysed by pyruvate ferredoxin oxidoreductase alpha subunit: porA (BN906_02773); pyruvate ferredoxin oxidoreductase beta subunit: porB (BN906_02772); pyruvate ferredoxin oxidoreductase delta subunit: porD (BN906_02774); pyruvate ferredoxin oxidoreductase gamma subunit: porC (BN906_02775); pyruvate-ferredoxin/flavodoxin oxidoreductase: BN906_01235, BN906_01886.
Pyruvate => Oxaloacetate. ATP + Pyruvate + HCO3- <=> ADP + Orthophosphate + Oxaloacetate (R00344, EC 6.4.1.1). Catalysed by pyruvate carboxylase: BN906_02422.

[Compounds on the reference map, across all species]
Pyruvate; Acetyl-CoA; 2-Oxoglutarate; Oxaloacetate; Succinate; Thiamin diphosphate; Phosphoenolpyruvate; Succinyl-CoA; Fumarate; (S)-Malate; Citrate; Isocitrate; cis-Aconitate; 2-(alpha-Hydroxyethyl)thiamine diphosphate; Oxalosuccinate; 3-Carboxy-1-hydroxypropyl-ThPP; Enzyme N6-(lipoyl)lysine; Enzyme N6-(dihydrolipoyl)lysine; [Dihydrolipoyllysine-residue succinyltransferase] S-succinyldihydrolipoyllysine; [Dihydrolipoyllysine-residue acetyltransferase] S-acetyldihydrolipoyllysine

[Modules complete in this genome]
Pyruvate oxidation, pyruvate => acetyl-CoA (M00307)

[Related pathways]
Glycolysis / Gluconeogenesis; Ascorbate and aldarate metabolism; Fatty acid biosynthesis; Fatty acid degradation; Oxidative phosphorylation; Arginine biosynthesis; Alanine, aspartate and glutamate metabolism; Valine, leucine and isoleucine degradation; Tyrosine metabolism; D-Amino acid metabolism; Glyoxylate and dicarboxylate metabolism
